Organism: Strigamia maritima. Proteins placed by automatic annotation (unreviewed entries).

Other members. Genes: SMAR015672 (T1JP96)

Pathway: fatty acid metabolism (lipid metabolism) in Strigamia maritima.
